[NiFe] hydrogenase maturation in Thermoactinomyces mirandus

Class: Protein modification. Proteins placed by automatic annotation (unreviewed entries).

Member. Genes: hypF (H2C83_05700, A0A7W2AQT4)
  C-terminal L-cysteinyl-[HypE protein] + carbamoyl phosphate + ATP + H2O = C-terminal S-carboxamide-L-cysteinyl-[HypE protein] + AMP + phosphate + diphosphate + H(+) [RHEA:55636]
